A KEGG organism pathway
Organism: Symbiopectobacterium purcellii (Prokaryotes > Bacteria > Enterobacteria > Symbiopectobacterium)
Genes are placed on KEGG's reference pathway by orthology. The organism may not use every step.

Genes:
  mfd (K6K13_12680): transcription-repair coupling factor [K03723; EC 5.6.2.4]
  uvrA (K6K13_17605): excinuclease ABC subunit UvrA [K03701]
  uvrB (K6K13_07735): excinuclease ABC subunit B [K03702]
  uvrC (K6K13_13565): excinuclease ABC subunit UvrC [K03703]
  uvrD (K6K13_22070): DNA helicase II [K03657; EC 5.6.2.4]
  polA (K6K13_21070): DNA polymerase I [K02335; EC 2.7.7.7]
  ligA (K6K13_17095): NAD-dependent DNA ligase LigA [K01972; EC 6.5.1.2]

The pathway described above: Nucleotide excision repair - Symbiopectobacterium purcellii
KEGG pathway sym03420
Class: Genetic Information Processing > Replication and repair

Nucleotide excision repair (NER) is a mechanism to recognize and repair bulky DNA damage caused by compounds, environmental carcinogens, and exposure to UV-light. In humans hereditary defects in the NER pathway are linked to at least three diseases: xeroderma pigmentosum (XP), Cockayne syndrome (CS), and trichothiodystrophy (TTD). The repair of damaged DNA involves at least 30 polypeptides within two different sub-pathways of NER known as transcription-coupled repair (TCR-NER) and global genome repair (GGR-NER). TCR refers to the expedited repair of lesions located in the actively transcribed strand of genes by RNA polymerase II (RNAP II). In GGR-NER the first step of damage recognition involves XPC-hHR23B complex together with XPE complex (in prokaryotes, uvrAB complex). The following steps of GGR-NER and TCR-NER are similar.
